Valine, leucine and isoleucine biosynthesis - Corynebacterium simulans
KEGG pathway csp00290
Organism: Corynebacterium simulans (Prokaryotes > Bacteria > Actinomycetota > Corynebacterium)
Derived from the reference map by orthology, which does not show that the pathway is active here.
Class: Metabolism > Amino acid metabolism

[Valine/isoleucine biosynthesis, pyruvate => valine / 2-oxobutanoate => isoleucine (module M00019, complete in this genome)]
Step 1: Pyruvate => (S)-2-Acetolactate. (S)-2-Acetolactate + CO2 <=> 2 Pyruvate (R00226, EC 2.2.1.6). Catalysed by acetolactate synthase I/II/III large subunit: ilvB (WM42_0228), WM42_0718; acetolactate synthase I/III small subunit: ilvN (WM42_0227).
Step 2: (S)-2-Acetolactate <=> 3-Hydroxy-3-methyl-2-oxobutanoic acid (R05071, EC 1.1.1.86). Catalysed by ketol-acid reductoisomerase: ilvC (WM42_0226).
Step 3: 3-Hydroxy-3-methyl-2-oxobutanoic acid <=> (R)-2,3-Dihydroxy-3-methylbutanoate. (R)-2,3-Dihydroxy-3-methylbutanoate + NADP+ <=> 3-Hydroxy-3-methyl-2-oxobutanoic acid + NADPH + H+ (R04440, EC 1.1.1.86). Catalysed by ketol-acid reductoisomerase: ilvC.
Alternative to steps 2-3: (S)-2-Acetolactate => (R)-2,3-Dihydroxy-3-methylbutanoate. (R)-2,3-Dihydroxy-3-methylbutanoate + NADP+ <=> (S)-2-Acetolactate + NADPH + H+ (R04439, EC 1.1.1.86). Catalysed by ketol-acid reductoisomerase: ilvC.
Step 4: (R)-2,3-Dihydroxy-3-methylbutanoate => 3-Methyl-2-oxobutanoic acid. (R)-2,3-Dihydroxy-3-methylbutanoate <=> 3-Methyl-2-oxobutanoic acid + H2O (R04441, EC 4.2.1.9). Catalysed by dihydroxy-acid dehydratase: ilvD (WM42_0230).
Step 5: 3-Methyl-2-oxobutanoic acid => L-Valine. L-Valine + 2-Oxoglutarate <=> 3-Methyl-2-oxobutanoic acid + L-Glutamate (R01214, EC 2.6.1.42). Catalysed by branched-chain amino acid aminotransferase: ilvE (WM42_2244).
Step 6: New starting compound: 2-Oxobutanoate => (S)-2-Aceto-2-hydroxybutanoate. Pyruvate + 2-Oxobutanoate <=> (S)-2-Aceto-2-hydroxybutanoate + CO2 (R08648, EC 2.2.1.6). Catalysed by acetolactate synthase I/II/III large subunit: ilvB, WM42_0718; acetolactate synthase I/III small subunit: ilvN.
Step 7: (S)-2-Aceto-2-hydroxybutanoate <=> (R)-3-Hydroxy-3-methyl-2-oxopentanoate (R05069, EC 1.1.1.86). Catalysed by ketol-acid reductoisomerase: ilvC.
Step 8: (R)-3-Hydroxy-3-methyl-2-oxopentanoate <=> (R)-2,3-Dihydroxy-3-methylpentanoate. (R)-2,3-Dihydroxy-3-methylpentanoate + NADP+ <=> (R)-3-Hydroxy-3-methyl-2-oxopentanoate + NADPH + H+ (R05068, EC 1.1.1.86). Catalysed by ketol-acid reductoisomerase: ilvC.
Step 9: (R)-2,3-Dihydroxy-3-methylpentanoate => (S)-3-Methyl-2-oxopentanoic acid. (R)-2,3-Dihydroxy-3-methylpentanoate <=> (S)-3-Methyl-2-oxopentanoic acid + H2O (R05070, EC 4.2.1.9). Catalysed by dihydroxy-acid dehydratase: ilvD.
Step 10: (S)-3-Methyl-2-oxopentanoic acid => L-Isoleucine. L-Isoleucine + 2-Oxoglutarate <=> (S)-3-Methyl-2-oxopentanoic acid + L-Glutamate (R02199, EC 2.6.1.42). Catalysed by branched-chain amino acid aminotransferase: ilvE.

[Leucine biosynthesis, 2-oxoisovalerate => 2-oxoisocaproate (module M00432, complete in this genome)]
Step 1: 3-Methyl-2-oxobutanoic acid + Acetyl-CoA => alpha-Isopropylmalate. alpha-Isopropylmalate + CoA <=> Acetyl-CoA + 3-Methyl-2-oxobutanoic acid + H2O (R01213, EC 2.3.3.13). Catalysed by 2-isopropylmalate synthase: leuA (WM42_1185).
Step 2: alpha-Isopropylmalate <=> (2R,3S)-3-Isopropylmalate. alpha-Isopropylmalate <=> 2-Isopropylmaleate + H2O (R03968, EC 4.2.1.33). Catalysed by 3-isopropylmalate/(R)-2-methylmalate dehydratase large subunit: leuC (WM42_0200); 3-isopropylmalate/(R)-2-methylmalate dehydratase small subunit: leuD (WM42_0199). Then: (2R,3S)-3-Isopropylmalate <=> 2-Isopropylmaleate + H2O (R04001, EC 4.2.1.33). Catalysed by 3-isopropylmalate/(R)-2-methylmalate dehydratase large subunit: leuC; 3-isopropylmalate/(R)-2-methylmalate dehydratase small subunit: leuD.
Step 3: (2R,3S)-3-Isopropylmalate => 4-Methyl-2-oxopentanoate. (2R,3S)-3-Isopropylmalate + NAD+ <=> (2S)-2-Isopropyl-3-oxosuccinate + NADH + H+ (R04426, EC 1.1.1.85). Catalysed by 3-isopropylmalate dehydrogenase: leuB (WM42_0222). Then: 4-Methyl-2-oxopentanoate + CO2 <=> (2S)-2-Isopropyl-3-oxosuccinate (R01652). Non-enzymatic.

[Isoleucine biosynthesis, pyruvate => 2-oxobutanoate (module M00535, partly present)]
Step 1: Pyruvate => (R)-2-Methylmalate. Reaction R07399. No gene is listed for this step.
Step 2: (R)-2-Methylmalate => 2-Methylmaleate. (R)-2-Methylmalate <=> 2-Methylmaleate + H2O (R03896, EC 4.2.1.35). Catalysed by 3-isopropylmalate/(R)-2-methylmalate dehydratase large subunit: leuC; 3-isopropylmalate/(R)-2-methylmalate dehydratase small subunit: leuD.
Step 3: 2-Methylmaleate => D-erythro-3-Methylmalate. 2-Methylmaleate + H2O <=> D-erythro-3-Methylmalate (R03898, EC 4.2.1.35). Catalysed by 3-isopropylmalate/(R)-2-methylmalate dehydratase large subunit: leuC; 3-isopropylmalate/(R)-2-methylmalate dehydratase small subunit: leuD.
Step 4: D-erythro-3-Methylmalate => 2-Oxobutanoate. 2-Oxobutanoate + CO2 + NADH + H+ <=> D-erythro-3-Methylmalate + NAD+ (R00994, EC 1.1.1.85). Catalysed by 3-isopropylmalate dehydrogenase: leuB.

[Further reactions]
L-Threonine => 2-Oxobutanoate. L-Threonine <=> 2-Oxobutanoate + Ammonia (R00996, EC 4.3.1.19). Catalysed by threonine dehydratase: ilvA (WM42_2310).
3-Methyl-2-oxobutanoic acid <=> L-Valine. L-Valine + Pyruvate <=> 3-Methyl-2-oxobutanoic acid + L-Alanine (R01215, EC 2.6.1.66). Catalysed by alanine-synthesizing transaminase: WM42_1672.
L-Leucine <=> 4-Methyl-2-oxopentanoate. L-Leucine + 2-Oxoglutarate <=> 4-Methyl-2-oxopentanoate + L-Glutamate (R01090, EC 2.6.1.42). Catalysed by branched-chain amino acid aminotransferase: ilvE.

[Compounds on the reference map, across all species]
Pyruvate; Acetyl-CoA; 2-Oxobutanoate; L-Leucine; 3-Methyl-2-oxobutanoic acid; L-Valine; L-Threonine; 4-Methyl-2-oxopentanoate; L-Isoleucine; (S)-3-Methyl-2-oxopentanoic acid; 2-Methylmaleate; alpha-Isopropylmalate; (R)-2-Methylmalate; 2-Isopropylmaleate; 3-Hydroxy-3-methyl-2-oxobutanoic acid; (2S)-2-Isopropyl-3-oxosuccinate; (R)-2,3-Dihydroxy-3-methylbutanoate; (2R,3S)-3-Isopropylmalate; (S)-2-Aceto-2-hydroxybutanoate; (R)-2,3-Dihydroxy-3-methylpentanoate; (S)-2-Acetolactate; D-erythro-3-Methylmalate; (R)-3-Hydroxy-3-methyl-2-oxopentanoate

[Modules complete in this genome]
Valine/isoleucine biosynthesis, pyruvate => valine / 2-oxobutanoate => isoleucine (M00019)
Isoleucine biosynthesis, threonine => 2-oxobutanoate => isoleucine (M00570)
Leucine biosynthesis, 2-oxoisovalerate => 2-oxoisocaproate (M00432)

[Related pathways]
Glycine, serine and threonine metabolism; Valine, leucine and isoleucine degradation; Pyruvate metabolism
